# Porphyrin metabolism - Verminephrobacter eiseniae
KEGG pathway vei00860
Organism: Verminephrobacter eiseniae (Prokaryotes > Bacteria > Betaproteobacteria > Verminephrobacter)
The steps and any description are KEGG's general ones. This genome's genes are matched to them by orthology.
Class: Metabolism > Metabolism of cofactors and vitamins

Heme biosynthesis, plants and bacteria, glutamate => heme (module M00121, complete in this genome):
(1) L-Glutamate => L-Glutamyl-tRNA(Glu). tRNA(Glu) + L-Glutamate + ATP <=> L-Glutamyl-tRNA(Glu) + Diphosphate + AMP (R05578, EC 6.1.1.17). Catalysed by glutamyl-tRNA synthetase: Veis_3370.
(2) L-Glutamyl-tRNA(Glu) => (S)-4-Amino-5-oxopentanoate. L-Glutamyl-tRNA(Glu) + NADPH + H+ <=> (S)-4-Amino-5-oxopentanoate + tRNA(Glu) + NADP+ (R04109, EC 1.2.1.70). Catalysed by glutamyl-tRNA reductase: Veis_1553.
(3) (S)-4-Amino-5-oxopentanoate => 5-Aminolevulinate. 5-Aminolevulinate <=> (S)-4-Amino-5-oxopentanoate (R02272, EC 5.4.3.8). Catalysed by glutamate-1-semialdehyde 2,1-aminomutase: Veis_3024, Veis_4123.
(4) 5-Aminolevulinate => Porphobilinogen. 2 5-Aminolevulinate <=> Porphobilinogen + 2 H2O (R00036, EC 4.2.1.24). Catalysed by porphobilinogen synthase: Veis_0388.
(5) Porphobilinogen => Hydroxymethylbilane. 4 Porphobilinogen + H2O <=> Hydroxymethylbilane + 4 Ammonia (R00084, EC 2.5.1.61). Catalysed by hydroxymethylbilane synthase: Veis_1040.
(6) Hydroxymethylbilane => Uroporphyrinogen III. Hydroxymethylbilane <=> Uroporphyrinogen III + H2O (R03165, EC 4.2.1.75). Catalysed by uroporphyrinogen-III synthase: Veis_1039.
(7) Uroporphyrinogen III => Coproporphyrinogen III. Uroporphyrinogen III <=> Coproporphyrinogen III + 4 CO2 (R03197, EC 4.1.1.37). Catalysed by uroporphyrinogen decarboxylase: Veis_0010.
(8) Coproporphyrinogen III => Protoporphyrinogen IX. Coproporphyrinogen III + Oxygen <=> Protoporphyrinogen IX + 2 CO2 + 2 H2O (R03220, EC 1.3.3.3). Catalysed by coproporphyrinogen III oxidase: Veis_4240. Alternatively: Coproporphyrinogen III + 2 S-Adenosyl-L-methionine <=> Protoporphyrinogen IX + 2 CO2 + 2 L-Methionine + 2 5'-Deoxyadenosine (R06895, EC 1.3.98.3). Catalysed by oxygen-independent coproporphyrinogen III oxidase: Veis_1162.
(9) Protoporphyrinogen IX => Protoporphyrin. Protoporphyrinogen IX + 3 Acceptor <=> Protoporphyrin + 3 Reduced acceptor (R12605, EC 1.3.99.-). Catalysed by protoporphyrinogen IX oxidase: Veis_0381.
(10) Protoporphyrin => Heme. Protoporphyrin + Fe2+ <=> Heme + 2 H+ (R00310, EC 4.98.1.1). Catalysed by protoporphyrin/coproporphyrin ferrochelatase: Veis_1574.

Further reactions:
* Uroporphyrinogen III => Precorrin 2. 2 S-Adenosyl-L-methionine + Uroporphyrinogen III <=> 2 S-Adenosyl-L-homocysteine + Precorrin 2 (R03194, EC 2.1.1.107). Catalysed by uroporphyrin-III C-methyltransferase: Veis_2292; uroporphyrin-III C-methyltransferase: Veis_1038.
* Sirohydrochlorin => Cobalt-sirohydrochlorin. Sirohydrochlorin + Cobalt ion <=> Cobalt-sirohydrochlorin + 2 H+ (R05807, EC 4.99.1.3). Catalysed by sirohydrochlorin cobaltochelatase: Veis_4925.
* Cob(II)yrinate a,c diamide => Adenosyl cobyrinate a,c diamide. 2 ATP + 2 Cob(II)yrinate a,c diamide + [Reduced NADPH---hemoprotein reductase] <=> 2 Triphosphate + 2 Adenosyl cobyrinate a,c diamide + [Oxidized NADPH---hemoprotein reductase] (R12184, EC 2.5.1.17). Catalysed by cob(I)alamin adenosyltransferase: Veis_4777.
* Adenosyl cobyrinate a,c diamide => Adenosyl cobyrinate hexaamide. Adenosyl cobyrinate a,c diamide + 4 L-Glutamine + 4 ATP + 4 H2O <=> Adenosyl cobyrinate hexaamide + 4 L-Glutamate + 4 Orthophosphate + 4 ADP (R05225, EC 6.3.5.10). Catalysed by adenosylcobyric acid synthase: Veis_4778.
* Adenosyl cobyrinate hexaamide => Adenosyl cobinamide. ATP + Adenosyl cobyrinate hexaamide + (R)-1-Aminopropan-2-ol <=> ADP + Orthophosphate + Adenosyl cobinamide (R07302, EC 6.3.1.10). Catalysed by adenosylcobinamide-phosphate synthase: Veis_0320.
* Adenosyl cobyrinate hexaamide => Adenosyl cobinamide phosphate. Adenosyl cobyrinate hexaamide + D-1-Aminopropan-2-ol O-phosphate + ATP <=> Adenosyl cobinamide phosphate + ADP + Orthophosphate (R06529, EC 6.3.1.10). Catalysed by adenosylcobinamide-phosphate synthase: Veis_0320.
* Coproporphyrin III => Fe-coproporphyrin III. Fe-coproporphyrin III + 2 H+ <=> Coproporphyrin III + Fe2+ (R11329, EC 4.99.1.9). Catalysed by protoporphyrin/coproporphyrin ferrochelatase: Veis_1574.
* Cob(I)yrinate a,c diamide => Adenosyl cobyrinate a,c diamide. Cob(I)yrinate a,c diamide + ATP <=> Adenosyl cobyrinate a,c diamide + Triphosphate (R05220, EC 2.5.1.17). Catalysed by cob(I)alamin adenosyltransferase: Veis_4777.
* Uroporphyrinogen I => Coproporphyrinogen I. Uroporphyrinogen I <=> Coproporphyrinogen I + 4 CO2 (R04972, EC 4.1.1.37). Catalysed by uroporphyrinogen decarboxylase: Veis_0010.
* Fe2+ => Fe3+. Oxygen + 4 Fe2+ + 4 H+ <=> 4 Fe3+ + 2 H2O (R00078, EC 1.16.3.1). Catalysed by bacterioferritin: Veis_0976.
* Heme => Heme O. Heme + H2O + trans,trans-Farnesyl diphosphate <=> Heme O + Diphosphate (R07411, EC 2.5.1.141). Catalysed by heme o synthase: Veis_1388.
* Heme O => Heme A. Heme O + H2O + 2 Acceptor <=> Heme A + 2 Reduced acceptor (R07412, EC 1.17.99.9). Catalysed by heme a synthase: Veis_1387.
* Cob(I)alamin => Cobamide coenzyme. ATP + Cob(I)alamin <=> Triphosphate + Cobamide coenzyme (R01492, EC 2.5.1.17). Catalysed by cob(I)alamin adenosyltransferase: Veis_4777.
* Cobinamide => Adenosyl cobinamide. ATP + Cobinamide <=> Triphosphate + Adenosyl cobinamide (R07268, EC 2.5.1.17). Catalysed by cob(I)alamin adenosyltransferase: Veis_4777.

Modules complete in this genome:
* Heme biosynthesis, plants and bacteria, glutamate => heme (M00121)
